Regulon: Sevir.1G342400 targets
Species: Setaria viridis
Database: PlantRegMap
Method: promoter scan with the factor's binding motif, no further support

Genes with the motif in their promoter (434):
Sevir.1G025300, Sevir.1G034100, Sevir.1G035000, Sevir.1G039200, Sevir.1G043300, Sevir.1G057200, Sevir.1G068500, Sevir.1G072000, Sevir.1G072500, Sevir.1G087800, Sevir.1G089500, Sevir.1G091700, Sevir.1G120400, Sevir.1G128600, Sevir.1G128800, Sevir.1G132000, Sevir.1G135900, Sevir.1G136400, Sevir.1G138700, Sevir.1G147800, Sevir.1G158700, Sevir.1G163300, Sevir.1G163400, Sevir.1G169600, Sevir.1G180900,
Sevir.1G182600, Sevir.1G193800, Sevir.1G200500, Sevir.1G201600, Sevir.1G210700, Sevir.1G218600, Sevir.1G224100, Sevir.1G228600, Sevir.1G236500, Sevir.1G243200, Sevir.1G323100, Sevir.1G346400, Sevir.1G350300, Sevir.1G353200, Sevir.1G354100, Sevir.1G374900, Sevir.1G382800, Sevir.2G002800, Sevir.2G021400, Sevir.2G025200, Sevir.2G031400, Sevir.2G034200, Sevir.2G036600, Sevir.2G046500, Sevir.2G046800,
Sevir.2G049800, Sevir.2G068100, Sevir.2G070500, Sevir.2G082800, Sevir.2G095700, Sevir.2G100200, Sevir.2G136900, Sevir.2G149000, Sevir.2G156900, Sevir.2G157800, Sevir.2G158800, Sevir.2G161800, Sevir.2G168600, Sevir.2G170600, Sevir.2G182900, Sevir.2G187100, Sevir.2G199300, Sevir.2G213500, Sevir.2G214600, Sevir.2G217200, Sevir.2G217800, Sevir.2G224600, Sevir.2G237900, Sevir.2G238000, Sevir.2G238800,
Sevir.2G246000, Sevir.2G249100, Sevir.2G256900, Sevir.2G269300, Sevir.2G284500, Sevir.2G287500, Sevir.2G317400, Sevir.2G320800, Sevir.2G324600, Sevir.2G332400, Sevir.2G348100, Sevir.2G350800, Sevir.2G359400, Sevir.2G365300, Sevir.2G388500, Sevir.2G390800, Sevir.2G394500, Sevir.2G404100, Sevir.2G417400, Sevir.2G420300, Sevir.2G424000, Sevir.2G437100, Sevir.2G449000, Sevir.2G449100, Sevir.3G049500,
Sevir.3G062400, Sevir.3G070100, Sevir.3G071200, Sevir.3G078000, Sevir.3G088500, Sevir.3G089800, Sevir.3G097800, Sevir.3G107500, Sevir.3G108200, Sevir.3G112600, Sevir.3G118700, Sevir.3G119400, Sevir.3G134700, Sevir.3G146100, Sevir.3G160300, Sevir.3G164400, Sevir.3G168300, Sevir.3G175300, Sevir.3G176400, Sevir.3G194900, Sevir.3G201400, Sevir.3G201500, Sevir.3G201900, Sevir.3G212300, Sevir.3G221400,
Sevir.3G225300, Sevir.3G227500, Sevir.3G240600, Sevir.3G240900, Sevir.3G250600, Sevir.3G253000, Sevir.3G255600, Sevir.3G266900, Sevir.3G275800, Sevir.3G277500, Sevir.3G291500, Sevir.3G291800, Sevir.3G302700, Sevir.3G310900, Sevir.3G318500, Sevir.3G329200, Sevir.3G330700, Sevir.3G331300, Sevir.3G337500, Sevir.3G347100, Sevir.3G354800, Sevir.3G357200, Sevir.3G363300, Sevir.3G369200, Sevir.3G377900,
Sevir.3G385000, Sevir.3G394000, Sevir.3G394700, Sevir.3G400200, Sevir.3G422900, Sevir.4G003600, Sevir.4G004300, Sevir.4G014300, Sevir.4G019600, Sevir.4G030200, Sevir.4G030800, Sevir.4G030900, Sevir.4G031100, Sevir.4G045200, Sevir.4G075300, Sevir.4G077600, Sevir.4G079300, Sevir.4G093300, Sevir.4G113500, Sevir.4G121600, Sevir.4G127900, Sevir.4G135600, Sevir.4G137800, Sevir.4G140400, Sevir.4G150500,
Sevir.4G152200, Sevir.4G154600, Sevir.4G162200, Sevir.4G166300, Sevir.4G168400, Sevir.4G170600, Sevir.4G170800, Sevir.4G193000, Sevir.4G197100, Sevir.4G199600, Sevir.4G201800, Sevir.4G211400, Sevir.4G219500, Sevir.4G220400, Sevir.4G259900, Sevir.4G260200, Sevir.4G261700, Sevir.4G268900, Sevir.4G281900, Sevir.5G003700, Sevir.5G003800, Sevir.5G005600, Sevir.5G007600, Sevir.5G009600, Sevir.5G014200,
Sevir.5G016000, Sevir.5G019700, Sevir.5G026800, Sevir.5G027200, Sevir.5G031300, Sevir.5G036300, Sevir.5G049900, Sevir.5G065500, Sevir.5G065900, Sevir.5G076200, Sevir.5G083800, Sevir.5G111300, Sevir.5G118900, Sevir.5G124200, Sevir.5G130700, Sevir.5G156200, Sevir.5G156800, Sevir.5G157800, Sevir.5G165700, Sevir.5G167700, Sevir.5G179400, Sevir.5G183300, Sevir.5G188900, Sevir.5G196500, Sevir.5G199300,
Sevir.5G209400, Sevir.5G210200, Sevir.5G223300, Sevir.5G232000, Sevir.5G243100, Sevir.5G254000, Sevir.5G283300, Sevir.5G305700, Sevir.5G312900, Sevir.5G335600, Sevir.5G360700, Sevir.5G368000, Sevir.5G405600, Sevir.5G428900, Sevir.5G436900, Sevir.5G441700, Sevir.5G450000, Sevir.5G457700, Sevir.5G462400, Sevir.6G000500, Sevir.6G004100, Sevir.6G008100, Sevir.6G009100, Sevir.6G010700, Sevir.6G015800,
Sevir.6G016700, Sevir.6G016800, Sevir.6G021900, Sevir.6G022300, Sevir.6G028600, Sevir.6G029300, Sevir.6G037800, Sevir.6G038200, Sevir.6G040200, Sevir.6G050700, Sevir.6G053600, Sevir.6G053700, Sevir.6G080000, Sevir.6G085900, Sevir.6G101500, Sevir.6G110600, Sevir.6G111600, Sevir.6G119300, Sevir.6G127900, Sevir.6G134600, Sevir.6G135200, Sevir.6G138100, Sevir.6G154700, Sevir.6G158500, Sevir.6G172000,
Sevir.6G188600, Sevir.6G203200, Sevir.6G229100, Sevir.6G249300, Sevir.6G249800, Sevir.6G254400, Sevir.6G257200, Sevir.6G258300, Sevir.7G004300, Sevir.7G009200, Sevir.7G015700, Sevir.7G016000, Sevir.7G025800, Sevir.7G031400, Sevir.7G044400, Sevir.7G064000, Sevir.7G065600, Sevir.7G068000, Sevir.7G068900, Sevir.7G070900, Sevir.7G078800, Sevir.7G096300, Sevir.7G105600, Sevir.7G113800, Sevir.7G115200,
Sevir.7G132600, Sevir.7G136800, Sevir.7G139500, Sevir.7G165800, Sevir.7G166700, Sevir.7G177500, Sevir.7G180000, Sevir.7G181400, Sevir.7G199000, Sevir.7G210800, Sevir.7G216900, Sevir.7G221000, Sevir.7G222200, Sevir.7G245000, Sevir.7G248700, Sevir.7G275000, Sevir.7G278900, Sevir.7G280800, Sevir.7G282300, Sevir.7G287700, Sevir.7G289700, Sevir.7G312500, Sevir.7G316100, Sevir.7G316900, Sevir.7G321100,
Sevir.8G019200, Sevir.8G025600, Sevir.8G037400, Sevir.8G056400, Sevir.8G056500, Sevir.8G056800, Sevir.8G062100, Sevir.8G065000, Sevir.8G069600, Sevir.8G071400, Sevir.8G076400, Sevir.8G080200, Sevir.8G082900, Sevir.8G088900, Sevir.8G093300, Sevir.8G098500, Sevir.8G115300, Sevir.8G124500, Sevir.8G136800, Sevir.8G141100, Sevir.8G153500, Sevir.8G156200, Sevir.8G158500, Sevir.8G188800, Sevir.8G198600,
Sevir.8G204000, Sevir.8G209700, Sevir.8G221400, Sevir.8G221800, Sevir.8G222000, Sevir.8G222300, Sevir.8G226500, Sevir.8G233800, Sevir.8G240400, Sevir.8G241700, Sevir.8G243500, Sevir.8G262000, Sevir.9G002600, Sevir.9G030400, Sevir.9G062500, Sevir.9G069600, Sevir.9G072700, Sevir.9G077400, Sevir.9G090400, Sevir.9G093800, Sevir.9G098600, Sevir.9G124000, Sevir.9G126700, Sevir.9G139200, Sevir.9G140700,
Sevir.9G150700, Sevir.9G153000, Sevir.9G159700, Sevir.9G166300, Sevir.9G169500, Sevir.9G173900, Sevir.9G181100, Sevir.9G183400, Sevir.9G189200, Sevir.9G195700, Sevir.9G203600, Sevir.9G204700, Sevir.9G205500, Sevir.9G214300, Sevir.9G232200, Sevir.9G232900, Sevir.9G235000, Sevir.9G235100, Sevir.9G245500, Sevir.9G259600, Sevir.9G263900, Sevir.9G266300, Sevir.9G270200, Sevir.9G274900, Sevir.9G295400,
Sevir.9G299600, Sevir.9G302300, Sevir.9G311300, Sevir.9G313300, Sevir.9G314900, Sevir.9G333700, Sevir.9G345700, Sevir.9G348800, Sevir.9G362400, Sevir.9G376500, Sevir.9G376900, Sevir.9G393400, Sevir.9G393500, Sevir.9G393600, Sevir.9G406300, Sevir.9G433400, Sevir.9G449200, Sevir.9G457600, Sevir.9G462300, Sevir.9G465900, Sevir.9G469900, Sevir.9G481200, Sevir.9G494600, Sevir.9G524600, Sevir.9G526000,
Sevir.9G528600, Sevir.9G533500, Sevir.9G540900, Sevir.9G548400, Sevir.9G559300, Sevir.9G561300, Sevir.J009500, Sevir.J009700, Sevir.J013500
